Aminosugar metabolism in Capnocytophaga sp oral taxon 329 str F0087
Subsystem of AGORA2 Capnocytophaga sp oral taxon 329 str F0087, a genome-scale metabolic model of Capnocytophaga sp oral taxon 329 str F0087, version 2.01. It holds 9 reactions and 11 genes.

1. N-Acetylneuraminate lyase, EC 4.1.3.3
   N-acetylneuraminate => N-acetyl-D-mannosamine + Pyruvate  (cytosol)
   Genes: HMPREF9074_RS08845

2. N-Acetylglucosamine 2-Epimerase, EC 5.1.3.8
   N-acetyl-D-glucosamine <=> N-acetyl-D-mannosamine  (cytosol)
   Genes: HMPREF9074_RS08830

3. Hexosaminidase, EC 3.2.1.52
   N,N-diacetylchitobiose + H2O <=> 2 N-acetyl-D-glucosamine  (cytosol)
   Genes: HMPREF9074_RS04120 or HMPREF9074_RS05180 or HMPREF9074_RS05595 or HMPREF9074_RS04125

4. UDP-N-Acetylglucosamine Diphosphorylase, EC 2.7.7.23
   N-Acetyl-D-glucosamine 1-phosphate + H+ + UTP => Diphosphate + UDP-N-acetyl-alpha-D-glucosamine(2-)  (cytosol)

5. UDP-N-Acetylglucosamine 4-Epimerase, EC 5.1.3.7
   UDP-N-acetyl-alpha-D-glucosamine(2-) <=> UDP-N-acetyl-D-galactosamine(2-)  (cytosol)
   Genes: HMPREF9074_RS07195

6. UDP-N-acetylglucosamine acyltransferase, EC 2.3.1.129
   (R)-3-Hydroxytetradecanoyl-[acyl-carrier protein] + UDP-N-acetyl-alpha-D-glucosamine(2-) <=> acyl carrier protein + UDP-3-O-(3-hydroxytetradecanoyl)-N-acetylglucosamine  (cytosol)
   Genes: HMPREF9074_RS08370

7. UDP-N-acetylglucosamine 1-carboxyvinyltransferase (EC 2.5.1.7)
   Phosphoenolpyruvate + UDP-N-acetyl-alpha-D-glucosamine(2-) <=> phosphate + UDP-N-acetyl-3-O-(1-carboxyvinyl)-D-glucosamine  (cytosol)
   Genes: HMPREF9074_RS06285

8. Glucosamine-6-Phosphate Deaminase, EC 3.5.99.6
   D-Glucosamine 6-phosphate + H2O => D-Fructose 6-phosphate + Ammonium  (cytosol)
   Genes: HMPREF9074_RS09120

9. Glutamine-Fructose-6-Phosphate Transaminase, EC 2.6.1.16
   D-Fructose 6-phosphate + L-glutamine => D-Glucosamine 6-phosphate + L-glutamate  (cytosol)
   Genes: HMPREF9074_RS10125

Genes: HMPREF9074_RS08830, HMPREF9074_RS08845, HMPREF9074_RS04120, HMPREF9074_RS05180, HMPREF9074_RS05595, HMPREF9074_RS04125, HMPREF9074_RS09120, HMPREF9074_RS10125, HMPREF9074_RS07195, HMPREF9074_RS08370, HMPREF9074_RS06285